Pathway: Selenocompound metabolism - Fomitiporia mediterranea
KEGG pathway fme00450
Organism: Fomitiporia mediterranea (Eukaryotes > Fungi > Basidiomycetes > Agaricomycetes)
The steps and any description are KEGG's general ones. This genome's genes are matched to them by orthology.
Class: Metabolism > Metabolism of other amino acids

Reactions
* Selenate => Adenylyl selenate. ATP + Selenate <=> Diphosphate + Adenylyl selenate (R04929, EC 2.7.7.4). Catalysed by sulfate adenylyltransferase: FOMMEDRAFT_146642.
* Se-Methyl-L-selenocysteine => Methaneselenol. Se-Methyl-L-selenocysteine + H2O <=> Pyruvate + Ammonia + Methaneselenol (R09366, EC 4.4.1.1). Catalysed by cystathionine gamma-lyase: FOMMEDRAFT_166049, FOMMEDRAFT_77828.
* L-Selenocysteine => L-Selenocystathionine. O-Phosphorylhomoserine + L-Selenocysteine <=> L-Selenocystathionine + Orthophosphate (R04944, EC 2.5.1.48). Catalysed by cystathionine gamma-synthase: FOMMEDRAFT_24166.
* Selenohomocysteine => L-Selenomethionine. Selenohomocysteine + 5-Methyltetrahydropteroyltri-L-glutamate <=> L-Selenomethionine + Tetrahydropteroyltri-L-glutamate (R09365, EC 2.1.1.14). Catalysed by 5-methyltetrahydropteroyltriglutamate--homocysteine methyltransferase: FOMMEDRAFT_141836.
* L-Selenomethionine => Methaneselenol. L-Selenomethionine + H2O <=> Methaneselenol + Ammonia + 2-Oxobutanoate (R04770, EC 4.4.1.1). Catalysed by cystathionine gamma-lyase: FOMMEDRAFT_166049, FOMMEDRAFT_77828.
* L-Selenomethionine => Selenomethionyl-tRNA(Met). ATP + L-Selenomethionine + tRNA(Met) <=> AMP + Diphosphate + Selenomethionyl-tRNA(Met) (R04773, EC 6.1.1.10). Catalysed by methionyl-tRNA synthetase: FOMMEDRAFT_152473, FOMMEDRAFT_20213.
* L-Selenocysteine => L-Selenocystathionine. O-Succinyl-L-homoserine + L-Selenocysteine <=> L-Selenocystathionine + Succinate (R04946, EC 2.5.1.48). Catalysed by cystathionine gamma-synthase: FOMMEDRAFT_24166.
* Selenite => Hydrogen selenide. Hydrogen selenide + 3 NADP+ + 3 H2O <=> Selenite + 3 NADPH + 5 H+ (R03596, EC 1.8.1.9). Catalysed by thioredoxin reductase (NADPH): FOMMEDRAFT_23705.
* Methylselenic acid => Methaneselenol. 2 NADPH + 2 H+ + Methylselenic acid <=> 2 NADP+ + 2 H2O + Methaneselenol (R09372, EC 1.8.1.9). Catalysed by thioredoxin reductase (NADPH): FOMMEDRAFT_23705.

Other genes on the map
* FOMMEDRAFT_111174: cystathionine gamma-synthase
* FOMMEDRAFT_147931: cystathionine gamma-synthase
